L-leucine biosynthesis in Tenacibaculum caenipelagi

Class: Amino-acid biosynthesis. Proteins placed by automatic annotation (unreviewed entries).

Sub-pathway: L-leucine from 3-methyl-2-oxobutanoate
Step 2 of 4: 3-isopropylmalate dehydratase (EC 4.2.1.33). Genes: leuC (DFQ07_1346, A0A4R6TCH1), leuD (DFQ07_1345, A0A4V3D329)
  (2R,3S)-3-isopropylmalate = (2S)-2-isopropylmalate [RHEA:32287]
Step 3 of 4: 3-isopropylmalate dehydrogenase (EC 1.1.1.85). Genes: leuB (DFQ07_1344, A0A4R6TDQ0)
  (2R,3S)-3-isopropylmalate + NAD(+) = 4-methyl-2-oxopentanoate + CO2 + NADH [RHEA:32271]
Step 4 of 4: branched-chain-amino-acid transaminase (EC 2.6.1.42). Genes: ilvE (DFQ07_1329, A0A4R6TDE0), DFQ07_0612 (A0A4V3D3M2)
  L-valine + 2-oxoglutarate = 3-methyl-2-oxobutanoate + L-glutamate [RHEA:24813]
  L-leucine + 2-oxoglutarate = 4-methyl-2-oxopentanoate + L-glutamate [RHEA:18321]
  L-isoleucine + 2-oxoglutarate = (S)-3-methyl-2-oxopentanoate + L-glutamate [RHEA:24801]
